Fructose and mannose metabolism in Geobacillus vulcani PSS1
Subsystem of AGORA2 Geobacillus vulcani PSS1, a genome-scale metabolic model of Geobacillus vulcani PSS1, version 2.01. It holds 13 reactions and 12 genes.
Reactions are grouped by the subsystem they have in other AGORA2 strains.

- D-Fructose 1-phosphate <-> Dihydroxyacetone phosphate + D-Glyceraldehyde in the cytoplasm. D-Fructose 1-Phosphate D-Glyceraldehyde-3-Phosphate-Lyase (EC 4.1.2.13), encoded by g.241237.CDS.1587.
- ATP + D-Glyceraldehyde -> ADP + Glyceraldehyde 3-phosphate + H+ in the cytoplasm. Triokinase (EC 2.7.1.28), encoded by g.241237.CDS.1093.
- ATP + L-fucose -> ADP + L-Fucose 1-phosphate + H+ in the cytoplasm. Fucokinase (EC 2.7.1.52), encoded by g.241237.CDS.2507.
- ATP + D-Mannose -> ADP + H+ + D-Mannose 6-phosphate in the cytoplasm. Hexokinase (D-Mannose:ATP) (EC 2.7.1.1, 2.7.1.7), no gene assigned.
- D-Mannose 6-phosphate <-> D-Fructose 6-phosphate in the cytoplasm. Mannose-6-Phosphate Isomerase (EC 5.3.1.8), encoded by g.241237.CDS.963.
- D-Mannitol 1-phosphate + NAD+ <-> D-Fructose 6-phosphate + H+ + NADH in the cytoplasm. mannitol-1-phosphate 5-dehydrogenase (EC 1.1.1.17), encoded by g.241237.CDS.2046 or g.241237.CDS.2046.
- D-Mannose 1-phosphate <-> D-Mannose 6-phosphate in the cytoplasm. Phosphomannomutase (EC 5.4.2.8), encoded by g.241237.CDS.666.
- GTP + H+ + D-Mannose 1-phosphate -> GDP-alpha-D-mannose(2-) + Diphosphate in the cytoplasm. mannose-1-phosphate guanylyltransferase (EC 2.7.7.13), encoded by g.241237.CDS.666 or g.241237.CDS.666.
- GDP + H+ + D-Mannose 1-phosphate -> GDP-alpha-D-mannose(2-) + phosphate in the cytoplasm. Mannose-1-Phosphate Guanylyltransferase (GDP) (EC 2.7.7.22), encoded by g.241237.CDS.1599 or g.241237.CDS.1599.
- H2O + mannotriose (beta-1,4) <-> D-Galactose + Melibiose in the cytoplasm. Alpha-galactosidase (EC 3.2.1.22), encoded by g.241237.CDS.2747.
- NAD+ + D-glucitol -> D-Fructose + H+ + NADH in the cytoplasm. D-Sorbitol Dehydrogenase (D-Fructose Producing) (EC 1.1.1.14, 1.1.1.15), encoded by g.241237.CDS.2679.
- ATP + D-Fructose -> ADP + D-Fructose 6-phosphate + H+ in the cytoplasm. Hexokinase (D-Fructose:ATP) (EC 2.7.1.1, 2.7.1.4), encoded by g.241237.CDS.1265.
- D-glucose <-> D-Fructose in the cytoplasm. xylose isomerase (EC 5.3.1.5), encoded by g.241237.CDS.2202 or g.241237.CDS.1317.